Organism: Digitaria exilis
Source: MapMan bin assignment (PLAZA 5.0)

Genes assigned to this bin (2):
- Dexi7A01G0010930
- Dexi7B01G0011720

MapMan bin: Protein biosynthesis > translation initiation > Pre-Initiation Complex (PIC) module > eIF2 Met-tRNA binding factor activity > eIF2-alpha kinase (GCN2)
Identifier: 17.4.1.2.5
Parent bin: Protein biosynthesis > translation initiation > Pre-Initiation Complex (PIC) module > eIF2 Met-tRNA binding factor activity
